RNA biosynthesis > transcriptional regulation > bZIP  transcription factor superfamily > transcription factor (HY5)
Anthoceros agrestis, MapMan bin assignment (PLAZA 5.0)

Identifier: 15.5.4.3
Parent bin: RNA biosynthesis > transcriptional regulation > bZIP  transcription factor superfamily

Genes assigned to this bin (1):
- AagrBONN_evm.TU.Sc2ySwM_228.387
